AGORA2 Paenibacillus senegalimassiliensis CCUG 69869: Ubiquinone and other terpenoid-quinone biosynthesis
Organism: Paenibacillus senegalimassiliensis CCUG 69869
18 reactions and 3 genes.
Reactions are grouped by the subsystem they have in other AGORA2 strains.

reaction | equation | compartment | EC | gene rule | PMID
Chorismate dehydratase | chorismate → 3-[(1-Carboxyvinyl)oxy]benzoate + H2O | cytoplasm | - | BN3279_RS17595 | -
Aminodeoxyfutalosine synthase | 3-[(1-Carboxyvinyl)oxy]benzoate + S-Adenosyl-L-methionine + H2O → 6-Amino-6-deoxyfutalosine + Bicarbonate + L-methionine | cytoplasm | - | BN3279_RS04690 | -
Chorismate pyruvate lyase | chorismate → 4-hydroxybenzoate + Pyruvate | cytoplasm | 4.1.3.40 | - | -
Hydroxybenzoate octaprenyltransferase | 4-hydroxybenzoate + all-trans-Octaprenyl diphosphate → 3-Octaprenyl-4-hydroxybenzoate + Diphosphate | cytoplasm | 2.5.1.39 | - | -
Octaprenyl-hydroxybenzoate decarboxylase | 3-Octaprenyl-4-hydroxybenzoate + H+ → 2-Octaprenylphenol + CO2 | cytoplasm | 4.1.1.- | - | -
2-Octaprenylphenol hydroxylase (anaerobic) | 2-Octaprenylphenol + 2 ATP + 3 H2O + NAD+ → 2-Octaprenyl-6-hydroxyphenol + 2 ADP + 3 H+ + NADH + 2 phosphate | cytoplasm | - | - | -
2-octaprenyl-6-hydroxyphenol methylase | 2-Octaprenyl-6-hydroxyphenol + S-Adenosyl-L-methionine → 2-Octaprenyl-6-methoxyphenol + S-Adenosyl-L-homocysteine + H+ | cytoplasm | 2.1.1.222, 2.1.1.64 | - | -
2-octaprenyl-6-methoxyphenol hydroxylase (anaerobic) | 2-Octaprenyl-6-methoxyphenol + 2 ATP + 3 H2O + NAD+ → 2-Octaprenyl-6-methoxy-1,4-benzoquinol + 2 ADP + 3 H+ + NADH + 2 phosphate | cytoplasm | 1.14.13.- | - | -
2-Octaprenyl-6-methoxy-benzoquinol methylase | 2-Octaprenyl-6-methoxy-1,4-benzoquinol + S-Adenosyl-L-methionine → 2-Octaprenyl-3-methyl-6-methoxy- 1,4-benzoquinol + S-Adenosyl-L-homocysteine + H+ | cytoplasm | 2.1.1.201 | - | -
2-Octaprenyl-3-methyl-6-methoxy-1,4-benzoquinol hydroxylase (anaerobic) | 2-Octaprenyl-3-methyl-6-methoxy- 1,4-benzoquinol + 2 ATP + 3 H2O + NAD+ → 2-Octaprenyl-3-methyl-5-hydroxy-6-methoxy-1,4-benzoquinol + 2 ADP + 3 H+ + NADH + 2 phosphate | cytoplasm | 1.14.13.- | - | -
3-Dimethylubiquinonol 3-methyltransferase | 2-Octaprenyl-3-methyl-5-hydroxy-6-methoxy-1,4-benzoquinol + S-Adenosyl-L-methionine → S-Adenosyl-L-homocysteine + H+ + Ubiquinol-8 | cytoplasm | 2.1.1.64 | - | -
2 succinyl 6 hydroxy 2 4 cyclohexadiene 1 carboxylate synthase | 2-Oxoglutarate + H+ + Isochorismate ⇌ 2-Succinyl-6-hydroxy-2,4-cyclohexadiene-1-carboxylate + CO2 + Pyruvate | cytoplasm | 4.2.99.20, 2.2.1.9 | - | -
O-succinylbenzoate-CoA synthase | 2-Succinyl-6-hydroxy-2,4-cyclohexadiene-1-carboxylate → H2O + o-Succinylbenzoate | cytoplasm | 4.2.1.- | - | -
o-succinylbenzoate-CoA ligase | ATP + CoA + o-Succinylbenzoate → AMP + Diphosphate + O-Succinylbenzoyl-CoA | cytoplasm | 6.2.1.26 | - | -
naphthoate synthase | O-Succinylbenzoyl-CoA → CoA + 1,4-Dihydroxy-2-naphthoate | cytoplasm | 4.1.3.36 | - | -
1,4-dihydroxy-2-naphthoate octaprenyltransferase | 1,4-Dihydroxy-2-naphthoate + H+ + all-trans-Octaprenyl diphosphate → 2-Demethylmenaquinol 8 + CO2 + Diphosphate | cytoplasm | 2.5.1.74 | - | -
S-adenosylmethione:2-demthylmenaquinole methyltransferase (menaquinone 8) | 2-Demethylmenaquinol 8 + S-Adenosyl-L-methionine → S-Adenosyl-L-homocysteine + H+ + Menaquinol 8 | cytoplasm | 2.1.1.163 | BN3279_RS17580 | -
isochorismate synthase | chorismate ⇌ Isochorismate | cytoplasm | 5.4.99.6 | - | -

Genes: BN3279_RS04690, BN3279_RS17580, BN3279_RS17595